Tyrosine, Tryptophan, and Phenylalanine Metabolism in Novosphingobium tardaugens NBRC 16725
Subsystem of EMBL GEMs Novosphingobium tardaugens NBRC 16725, a genome-scale metabolic model of Novosphingobium tardaugens NBRC 16725. It holds 20 reactions and 23 genes.
The model file names no subsystems; reactions are grouped by the subsystem or pathway that their identifiers have in BiGG, VMH, KEGG or MetaCyc, so a group may be only a fragment of its pathway.

1. 3-deoxy-D-arabino-heptulosonate 7-phosphate synthetase, EC 2.5.1.54
   D-Erythrose 4-phosphate + H2O + Phosphoenolpyruvate -> 2-Dehydro-3-deoxy-D-arabino-heptonate 7-phosphate + Phosphate  (cytosol)
   Genes: WP_021688952.1

2. 3-dehydroquinate synthase, EC 4.2.3.4
   2-Dehydro-3-deoxy-D-arabino-heptonate 7-phosphate -> 3-Dehydroquinate + Phosphate  (cytosol)
   Genes: WP_021689310.1

3. 3-dehydroquinate dehydratase, irreversible, EC 4.2.1.10
   3-Dehydroquinate -> 3-Dehydroshikimate + H2O  (cytosol)
   Genes: WP_021688530.1 or WP_021690746.1

4. Shikimate dehydrogenase, EC 1.1.1.282
   3-Dehydroshikimate + H+ + NADPH <-> NADP+ + Shikimate  (cytosol)
   Genes: WP_021689836.1

5. Shikimate kinase, EC 2.7.1.71
   ATP + Shikimate -> ADP + H+ + Shikimate 5-phosphate  (cytosol)
   Genes: WP_021689309.1

6. 3-phosphoshikimate 1-carboxyvinyltransferase, EC 2.5.1.19
   Phosphoenolpyruvate + Shikimate 5-phosphate <-> 5-O-(1-Carboxyvinyl)-3-phosphoshikimate + Phosphate  (cytosol)
   Genes: WP_040715081.1

7. Chorismate synthase, EC 4.2.3.5
   5-O-(1-Carboxyvinyl)-3-phosphoshikimate -> Chorismate + Phosphate  (cytosol)
   Genes: WP_040715827.1

8. Anthranilate synthase, EC 4.1.3.27
   Chorismate + L-Glutamine -> Anthranilate + L-Glutamate + H+ + Pyruvate  (cytosol)
   Genes: WP_021688838.1 and WP_052023606.1

9. Anthranilate phosphoribosyltransferase, EC 2.4.2.18
   Anthranilate + 5-Phospho-alpha-D-ribose 1-diphosphate -> Diphosphate + N-(5-Phospho-D-ribosyl)anthranilate  (cytosol)
   Genes: WP_021688839.1

10. Phosphoribosylanthranilate isomerase (irreversible), EC 5.3.1.24
   N-(5-Phospho-D-ribosyl)anthranilate -> 1-(2-Carboxyphenylamino)-1-deoxy-D-ribulose 5-phosphate  (cytosol)
   Genes: WP_021689224.1

11. Indole-3-glycerol-phosphate synthase, EC 4.1.1.48
   1-(2-Carboxyphenylamino)-1-deoxy-D-ribulose 5-phosphate + H+ -> C'-(3-Indolyl)-glycerol 3-phosphate + CO2 + H2O  (cytosol)
   Genes: WP_021688840.1

12. Tryptophan synthase (indoleglycerol phosphate), EC 4.2.1.20
   C'-(3-Indolyl)-glycerol 3-phosphate + L-Serine -> Glyceraldehyde 3-phosphate + H2O + L-Tryptophan  (cytosol)
   Genes: WP_021689226.1 and WP_021689227.1

13. Tryptophan synthase (indoleglycerol phosphate), EC 4.2.1.20
   C'-(3-Indolyl)-glycerol 3-phosphate -> Glyceraldehyde 3-phosphate + Indole  (cytosol)
   Genes: WP_021689227.1

14. Tryptophan synthase (indole), EC 4.2.1.20
   Indole + L-Serine -> H2O + L-Tryptophan  (cytosol)
   Genes: WP_021689226.1

15. Phenylalanine transaminase, EC 2.6.1.9
   2-Oxoglutarate + L-Phenylalanine <-> L-Glutamate + Phenylpyruvate  (cytosol)
   Genes: WP_021689614.1 or WP_021689963.1 or WP_021690710.1 or WP_021691639.1 or WP_084620212.1

16. Tyrosine transaminase, EC 2.6.1.1, 2.6.1.5, 2.6.1.57
   2-Oxoglutarate + L-Tyrosine <-> 3-(4-Hydroxyphenyl)pyruvate + L-Glutamate  (cytosol)
   Genes: WP_021689614.1 or WP_021689963.1 or WP_021690710.1 or WP_021691639.1

17. Indolepyruvate ferredoxin oxidoreductase (phenylpyvurate)
   CoA + Phenylpyruvate + Ferredoxin (oxidized form 4:2) <-> CO2 + H+ + Phenylacetyl-CoA + Ferredoxin (reduced form 4:2)  (cytosol)

18. Chorismate mutase, EC 5.4.99.5
   Chorismate -> Prephenate  (cytosol)
   Genes: WP_021688516.1

19. Prephenate dehydrogenase, EC 1.3.1.12
   NAD+ + Prephenate -> 3-(4-Hydroxyphenyl)pyruvate + CO2 + NADH  (cytosol)
   Genes: WP_021688516.1 or WP_021691640.1 or WP_040715081.1

20. Prephenate dehydratase, EC 4.2.1.91
   H+ + Prephenate -> CO2 + H2O + Phenylpyruvate  (cytosol)
   Genes: WP_021690139.1

Genes: WP_021688839.1, WP_021688838.1, WP_052023606.1, WP_021688516.1, WP_040715827.1, WP_021688952.1, WP_021689310.1, WP_021688530.1, WP_021690746.1, WP_021688840.1, WP_021689614.1, WP_021689963.1, WP_021690710.1, WP_021691639.1, WP_084620212.1, WP_021691640.1, WP_040715081.1, WP_021690139.1, WP_021689224.1, WP_021689836.1, WP_021689309.1, WP_021689226.1, WP_021689227.1